One subsystem of Gut microbiome atlas model msp_1189, a genome-scale metabolic model of unclassified Clostridiales 2 (metagenomic species pangenome msp_1189): 3 reactions.
The model file names no subsystems; reactions are grouped by the subsystem or pathway that their identifiers have in BiGG, VMH, KEGG or MetaCyc, so a group may be only a fragment of its pathway.

1. rxn07804, EC 1.-.-.-
   2 NADPH + 2 H+ + Trinitrotoluene => H2O + 2 NADP + 4-Hydroxylamino-2,6-dinitrotoluene  (cytosol)

2. rxn07807, EC 1.-.-.-
   2 NADH + 2 H+ + Trinitrotoluene => H2O + 2 NAD + 4-Hydroxylamino-2,6-dinitrotoluene  (cytosol)

3. rxn07832, EC 1.-.-.-
   2 NADH + 2 H+ + Trinitrotoluene <=> H2O + 2 NAD + 2-Hydroxylamino-4,6-dinitrotoluene  (cytosol)

Subsystem: Nitrotoluene degradation